Pathway: Biosynthesis of 12-, 14- and 16-membered macrolides - Nonomuraea fuscirosea
KEGG pathway nfs00522
Organism: Nonomuraea fuscirosea (Prokaryotes > Bacteria > Actinomycetota > Nonomuraea)
Derived from the reference map by orthology, which does not show that the pathway is active here.
Class: Metabolism > Metabolism of terpenoids and polyketides

[Reactions]
  Protomycinolide IV => Mycinamicin VIII. dTDP-D-desosamine + Protomycinolide IV <=> Mycinamicin VIII + dTDP (R10876, EC 2.4.1.-). Catalysed by protomycinolide IV desosaminyltransferase: OIE67_22355.
